# Glyoxylate and dicarboxylate metabolism - Alicyclobacillus dauci
KEGG pathway adau00630
Organism: Alicyclobacillus dauci (Prokaryotes > Bacteria > Bacilli > Alicyclobacillus)
Derived from the reference map by orthology, which does not show that the pathway is active here.
Class: Metabolism > Carbohydrate metabolism

[Glyoxylate cycle (module M00012, complete in this genome)]
Step 1: Acetyl-CoA + Oxaloacetate <=> Citrate. Citrate + CoA <=> Acetyl-CoA + H2O + Oxaloacetate (R00351, EC 2.3.3.1, 2.3.3.5). Catalysed by citrate synthase: NZD86_08625, NZD86_06820.
Step 2: Citrate <=> cis-Aconitate. Citrate <=> cis-Aconitate + H2O (R01325, EC 4.2.1.3). Catalysed by aconitate hydratase: acnA (NZD86_16875).
Step 3: cis-Aconitate <=> Isocitrate. Isocitrate <=> cis-Aconitate + H2O (R01900, EC 4.2.1.3). Catalysed by aconitate hydratase: acnA.
Step 4: Isocitrate => Glyoxylate. Isocitrate <=> Succinate + Glyoxylate (R00479, EC 4.1.3.1). Catalysed by isocitrate/methylisocitrate lyase: aceA (NZD86_09950).
Step 5: Acetyl-CoA + Glyoxylate <=> (S)-Malate. (S)-Malate + CoA <=> Acetyl-CoA + H2O + Glyoxylate (R00472, EC 2.3.3.9). Catalysed by malate synthase: aceB (NZD86_12950).
Step 6: (S)-Malate <=> Oxaloacetate. (S)-Malate + NAD+ <=> Oxaloacetate + NADH + H+ (R00342, EC 1.1.1.37). Catalysed by malate dehydrogenase: mdh (NZD86_05505), NZD86_08385.

[Further reactions]
* Acetyl-CoA => Acetoacetyl-CoA. 2 Acetyl-CoA <=> CoA + Acetoacetyl-CoA (R00238, EC 2.3.1.9). Catalysed by acetyl-CoA C-acetyltransferase: NZD86_02830, NZD86_18330, NZD86_22475.
* Propanoyl-CoA => (S)-Methylmalonyl-CoA. ATP + Propanoyl-CoA + HCO3- <=> ADP + Orthophosphate + (S)-Methylmalonyl-CoA (R01859, EC 6.4.1.3). Catalysed by propionyl-CoA carboxylase beta subunit: NZD86_11500.
* (R)-Methylmalonyl-CoA <=> Succinyl-CoA (R00833, EC 5.4.99.2). Catalysed by methylmalonyl-CoA mutase, N-terminal domain: NZD86_11490.
* 2-Phosphoglycolate => Glycolate. 2-Phosphoglycolate + H2O <=> Glycolate + Orthophosphate (R01334, EC 3.1.3.18). Catalysed by phosphoglycolate phosphatase: NZD86_16580.
* Glycolate + Oxygen <=> Glyoxylate + Hydrogen peroxide (R00475, EC 1.1.3.15). Catalysed by glycolate dehydrogenase FAD-linked subunit: NZD86_01080, NZD86_12975; glycolate dehydrogenase iron-sulfur subunit: NZD86_01085, NZD86_12980.
* Hydrogen peroxide => Oxygen. 2 Hydrogen peroxide <=> Oxygen + 2 H2O (R00009, EC 1.11.1.6). Catalysed by catalase: NZD86_17840.
* Glycine => L-Serine. 5,10-Methylenetetrahydrofolate + Glycine + H2O <=> Tetrahydrofolate + L-Serine (R00945, EC 2.1.2.1). Catalysed by glycine hydroxymethyltransferase: NZD86_22340.
* Hydroxypyruvate => D-Glycerate. D-Glycerate + NAD+ <=> Hydroxypyruvate + NADH + H+ (R01388, EC 1.1.1.81). Catalysed by glyoxylate/hydroxypyruvate/2-ketogluconate reductase: NZD86_07785.
* Hydroxypyruvate => D-Glycerate. D-Glycerate + NADP+ <=> Hydroxypyruvate + NADPH + H+ (R01392, EC 1.1.1.79, 1.1.1.81). Catalysed by glyoxylate/hydroxypyruvate/2-ketogluconate reductase: NZD86_07785.
* Glycine => Ammonia. Glycine + Tetrahydrofolate + NAD+ <=> 5,10-Methylenetetrahydrofolate + Ammonia + CO2 + NADH + H+ (R01221, EC 1.4.1.27). Catalysed by glycine cleavage system P protein (glycine dehydrogenase) subunit 1: gcvPA (NZD86_11160); glycine cleavage system P protein (glycine dehydrogenase) subunit 2: gcvPB (NZD86_11165); dihydrolipoyl dehydrogenase: lpdA (NZD86_20540); glycine cleavage system T protein (aminomethyltransferase): gcvT (NZD86_11155); glycine cleavage system H protein: gcvH (NZD86_12255).
* Formate <=> CO2. Formate + NAD+ <=> H+ + CO2 + NADH (R00519, EC 1.17.1.9). Catalysed by formate dehydrogenase major subunit: fdhF (NZD86_15390), fdhF (NZD86_18875), fdhF (NZD86_23145).
* Glycolate <=> Glyoxylate. Glycolate + NADP+ <=> Glyoxylate + NADPH + H+ (R00465, EC 1.1.1.79). Catalysed by glyoxylate/hydroxypyruvate/2-ketogluconate reductase: NZD86_07785.
* Glycolate => Glyoxylate. Glycolate + Acceptor <=> Glyoxylate + Reduced acceptor (R00476, EC 1.1.99.14). Catalysed by glycolate dehydrogenase FAD-linked subunit: NZD86_01080, NZD86_12975; glycolate dehydrogenase iron-sulfur subunit: NZD86_01085, NZD86_12980.
* L-Glutamate => L-Glutamine. ATP + L-Glutamate + Ammonia <=> ADP + Orthophosphate + L-Glutamine (R00253, EC 6.3.1.2). Catalysed by glutamine synthetase: glnA (NZD86_03895), glnA (NZD86_13430).
* D-Glycerate => 2-Phospho-D-glycerate. D-Glycerate + ATP <=> 2-Phospho-D-glycerate + ADP (R08572, EC 2.7.1.165). Catalysed by glycerate 2-kinase: NZD86_04605.
* Acetate => Acetyl-CoA. ATP + Acetate + CoA <=> AMP + Diphosphate + Acetyl-CoA (R00235, EC 6.2.1.1). Catalysed by acetyl-CoA synthetase: NZD86_06200, acs (NZD86_14810).
* 4-Hydroxy-2-oxoglutarate <=> Pyruvate + Glyoxylate (R00470, EC 4.1.3.42). Catalysed by 2-dehydro-3-deoxyphosphogluconate aldolase / (4S)-4-hydroxy-2-oxoglutarate aldolase: NZD86_05985.
* N-Formylderivatives => Formate. 10-Formyltetrahydrofolate + H2O <=> Formate + Tetrahydrofolate (R00944, EC 3.5.1.10). Catalysed by formyltetrahydrofolate deformylase: purU (NZD86_04775).
* N-Formylderivatives => Formate. L-Formylkynurenine + H2O <=> Formate + L-Kynurenine (R01959, EC 3.5.1.9). Catalysed by arylformamidase: NZD86_04170.
* meso-Tartaric acid <=> 2-Hydroxy-3-oxosuccinate. meso-Tartaric acid + NAD+ <=> 2-Hydroxy-3-oxosuccinate + NADH + H+ (R02545, EC 1.1.1.93). Catalysed by tartrate dehydrogenase/decarboxylase / D-malate dehydrogenase: NZD86_19600.
* (R,R)-Tartaric acid <=> 2-Hydroxy-3-oxosuccinate. (R,R)-Tartaric acid + NAD+ <=> 2-Hydroxy-3-oxosuccinate + NADH + H+ (R06180, EC 1.1.1.93). Catalysed by tartrate dehydrogenase/decarboxylase / D-malate dehydrogenase: NZD86_19600.

[Compounds on the reference map, across all species]
Oxygen; CO2; Ammonia; Pyruvate; Acetyl-CoA; L-Glutamate; 2-Oxoglutarate; Hydrogen peroxide; Acetate; Oxaloacetate; Glycine; Succinate; Glyoxylate; Formate; L-Glutamine; L-Serine; Succinyl-CoA; Propanoyl-CoA; Glycerone phosphate; Butanoyl-CoA; (S)-Malate; Citrate; Glycolate; Hydroxypyruvate; 3-Phospho-D-glycerate; Oxalate; D-Glycerate; Glycolaldehyde; Isocitrate; Oxalyl-CoA; Acetoacetyl-CoA; cis-Aconitate; meso-Tartaric acid; 2-Phospho-D-glycerate; (S)-Methylmalonyl-CoA; Formyl-CoA; Crotonoyl-CoA; Pentanoyl-CoA; (R,R)-Tartaric acid; Dihydroxyfumarate; 2-Phosphoglycolate; 4-Hydroxy-2-oxoglutarate; 2-Hydroxy-3-oxopropanoate; D-Ribulose 1,5-bisphosphate; (R)-Methylmalonyl-CoA; Ethylene glycol; Mesaconate; 3-Ethylmalate; 3-Oxalomalate; 3-Propylmalate; Formyl phosphate; 2-Hydroxy-3-oxoadipate; 2-Hydroxy-3-oxosuccinate; trans-2,3-Epoxysuccinate; (R)-3-Hydroxybutanoyl-CoA; L-threo-3-Methylaspartate; L-Malyl-CoA; L-erythro-3-Methylmalyl-CoA; 2-Methylfumaryl-CoA; N-Formylderivatives; (2S)-Ethylmalonyl-CoA; (2S)-Methylsuccinyl-CoA; (2R)-Ethylmalonyl-CoA; D-Ribulose 1-phosphate

[Modules complete in this genome]
* Glyoxylate cycle (M00012)
* Glycine cleavage system (M00621)

[Related pathways]
* Glycolysis / Gluconeogenesis; Citrate cycle (TCA cycle); Pentose phosphate pathway; Ascorbate and aldarate metabolism; Fatty acid degradation; Purine metabolism; Alanine, aspartate and glutamate metabolism; Glycine, serine and threonine metabolism; Pyruvate metabolism; Carbon fixation by Calvin cycle; Vitamin B6 metabolism; Nitrogen metabolism
